Metabolic network seed_Seed93061_3 of Staphylococcus aureus (strain NCTC 8325 / PS 47): one group of reactions.

- L-ornithine ammonia-lyase (cyclizing; L-proline-forming) (rxn00471): L-ornithine => L-proline + NH4(+) [cytoplasm]. Genes: peg.20
- L-threonine ammonia-lyase (2-oxobutanoate-forming) (rxn00737): L-threonine => 2-oxobutanoate + NH4(+) [cytoplasm]. Genes: peg.2163 or peg.1364
- L-Aspartate-4-semialdehyde hydro-lyase (adding pyruvate and cyclizing) (rxn01644): pyruvate + L-aspartate 4-semialdehyde => H(+) + (S)-2,3-dihydrodipicolinate + 2 H2O [cytoplasm]. Genes: peg.1315
- 2-(Nomega-L-arginino)succinate arginine-lyase (fumarate-forming) (rxn00802): H(+) + fumarate + L-arginine <=> Argininosuccinic acid [cytoplasm]. Genes: peg.865
- Pyridoxal 5-phosphate synthase (rxn05144): D-glyceraldehyde 3-phosphate + D-ribulose 5-phosphate + L-glutamine => pyridoxal 5'-phosphate + H(+) + L-glutamate + phosphate + 3 H2O [cytoplasm]. Genes: peg.486 and peg.487
- L-serine ammonia-lyase (rxn00165): L-serine => pyruvate + NH4(+) [cytoplasm]. Genes: peg.2689 and peg.2690
- R04558 (rxn03135): 5-[(5-phospho-1-deoxy-D-ribulos-1-ylimino)methylamino]-1-(5-phospho-beta-D-ribosyl)imidazole-4-carboxamide + L-glutamine => 5-amino-1-(5-phospho-beta-D-ribosyl)imidazole-4-carboxamide + D-erythro-1-(imidazol-4-yl)glycerol 3-phosphate + H(+) + L-glutamate [cytoplasm]. Genes: peg.2849 and peg.2851
- 1-(5'-Phosphoribosyl)-5-amino-4-(N-succinocarboxamide)-imidazole AMP-lyase (rxn03136): 5-amino-1-(5-phospho-beta-D-ribosyl)imidazole-4-carboxamide + fumarate <=> (2S)-2-[5-amino-1-(5-phospho-beta-D-ribosyl)imidazole-4-carboxamido]succinate [cytoplasm]. Genes: peg.2009
- N6-(1,2-dicarboxyethyl)AMP AMP-lyase (fumarate-forming) (rxn00800): N6-(1,2-Dicarboxyethyl)-AMP <=> AMP + 4 H(+) + fumarate [cytoplasm]. Genes: peg.2009
- L-histidine ammonia-lyase (urocanate-forming) (rxn00867): L-histidine => trans-urocanate + NH4(+) [cytoplasm]. Genes: peg.41

Group: Lyases: carbon-nitrogen lyases (EC 4.3)
